glyoxylate cycle

Organism: Zea mays NC358
Source: MaizeGDB_E2P2_NC358 E2P2 pathway table (computationally predicted pathway/genome database)

Reactions in order:
1. acetyl-CoA + H2O + oxaloacetate => citrate + coenzyme A + H+ (EC 2.3.3.3, 2.3.3.16, 2.3.3.1; CITSYN-RXN)
   enzyme: citrate (Re)-synthase, encoded by Zm00037ab208360, Zm00037ab208370, Zm00037ab239250, Zm00037ab242220
   follows step 6
2. citrate <=> cis-aconitate + H2O (EC 4.2.1.3; ACONITATEDEHYDR-RXN)
   no enzyme is linked to this step in the database
3. cis-aconitate + H2O <=> D-threo-isocitrate (EC 4.2.1.3; ACONITATEHYDR-RXN)
   no enzyme is linked to this step in the database
4. D-threo-isocitrate => glyoxylate + succinate (EC 4.1.3.1; ISOCIT-CLEAV-RXN)
   enzyme: isocitrate lyase, encoded by Zm00037ab327520
5. acetyl-CoA + H2O + glyoxylate => H+ + (S)-malate + coenzyme A (EC 2.3.3.9; MALSYN-RXN)
   enzyme: malate synthase, encoded by Zm00037ab079510
6. (S)-malate + NAD+ <=> oxaloacetate + NADH + H+ (EC 1.1.1.37; MALATE-DEH-RXN)
   enzyme: (S)-malate dehydrogenase (NAD(+), oxaloacetate-forming), encoded by Zm00037ab041410, Zm00037ab045990, Zm00037ab059250, Zm00037ab074740, Zm00037ab134790, Zm00037ab155830, Zm00037ab159220, Zm00037ab180710, Zm00037ab223940, Zm00037ab295650, Zm00037ab300870, Zm00037ab308810, Zm00037ab332490, Zm00037ab348140, Zm00037ab426130

Genes (21): Zm00037ab208360, Zm00037ab208370, Zm00037ab239250, Zm00037ab242220, Zm00037ab327520, Zm00037ab079510, Zm00037ab041410, Zm00037ab045990, Zm00037ab059250, Zm00037ab074740, Zm00037ab134790, Zm00037ab155830, Zm00037ab159220, Zm00037ab180710, Zm00037ab223940, Zm00037ab295650, Zm00037ab300870, Zm00037ab308810, Zm00037ab332490, Zm00037ab348140, Zm00037ab426130

Identifier: GLYOXYLATE-BYPASS
Synonyms: glyoxylate bypass; glyoxylate shunt
Pathway class: Generation of Precursor Metabolites and Energy
Part of: superpathway of glyoxylate cycle and fatty acid degradation
Linked pathways: acetyl-CoA -> pyruvate decarboxylation to acetyl CoA; succinate -> Biosynthesis
Evidence in the reference record: experimental

Summary (from the reference record of this pathway):
General Information: The glyoxylate cycle is involved primarily in the conversion of lipids into carbohydrates, which occurs in germinating oil seeds (for an overview, see superpathway of glyoxylate cycle and fatty acid degradation). This pathway is essentially a modified version of the TCA cycle (see TCA cycle II (plants and fungi)) that bypasses those steps in the cycle that lead to a loss of CO2. This pathway uses a two-step bypass (compared to the TCA cycle), which converts D-isocitrate to form succinate and (S)-malate via the formation of glyoxylate. The two enzymes responsible for this bypass are isocitrate lyase (EC 4.1.3.1) and malate synthase (EC 2.3.3.9).
